AMP biosynthesis via salvage pathway in Halovibrio salipaludis

Class: Purine metabolism. Proteins placed by automatic annotation (unreviewed entries).

Sub-pathway: AMP from ADP
Step 1 of 1: adenylate kinase (EC 2.7.4.3). Genes: adk (CK501_10630, A0A2A2F5A1)
  AMP + ATP = 2 ADP [RHEA:12973]
